A KEGG organism pathway
Organism: Aspergillus chevalieri (Eukaryotes > Fungi > Ascomycetes > Eurotiomycetes)
The steps and any description are KEGG's general ones. This genome's genes are matched to them by orthology.
Only part of this genome's gene assignments is listed here.

## Interactions and regulation (reference wiring, genes placed by orthology)
  Key: -> activation, -| inhibition, => induced expression, =| repressed expression, --- binding, -+- dissociation, ..> indirect effect, -/- lost interaction, ... state change.
  PEX1 is linked to PEX6 (relation type not given)
  PEX7 is linked to PEX5 (relation type not given)
  PEX5 is linked to PEX14 (relation type not given)
  PEX13 is linked to PEX14 (relation type not given)

## Genes
  IDP1 (ACHE_70058A): isocitrate dehydrogenase [NADP], mitochondrial precursor (oxalosuccinate decarboxylase) [K00031; EC 1.1.1.42]
  ACHE_10608S: uncharacterized protein [K00106; EC 1.17.1.4, 1.17.3.2]
  ACHE_30019A: uncharacterized protein [K00106; EC 1.17.1.4, 1.17.3.2]
  POX1 (ACHE_61028A): fatty-acyl coenzyme A oxidase [K00232; EC 1.3.3.6]
  ACHE_41126A: uncharacterized protein [K00273; EC 1.4.3.3]
  ACHE_51214A: uncharacterized protein [K00273; EC 1.4.3.3]
  ACHE_60836A: uncharacterized protein [K00273; EC 1.4.3.3]
  ACHE_20198A: uncharacterized protein [K00306; EC 1.5.3.1, 1.5.3.7]
  ACHE_20972A: uncharacterized protein [K00306; EC 1.5.3.1, 1.5.3.7]
  ACHE_40470S: uncharacterized protein [K00306; EC 1.5.3.1, 1.5.3.7]
  ACHE_51104A: uncharacterized protein [K00306; EC 1.5.3.1, 1.5.3.7]
  ACHE_60237S: uncharacterized protein [K00306; EC 1.5.3.1, 1.5.3.7]
  ACHE_60422S: uncharacterized protein [K00306; EC 1.5.3.1, 1.5.3.7]
  ACHE_30863S: uncharacterized protein [K00477; EC 1.14.11.18]
  ACHE_80137A: uncharacterized protein [K00477; EC 1.14.11.18]
  ACHE_30352S: uncharacterized protein [K00624; EC 2.3.1.7]
  CAT2 (ACHE_40842A): carnitine O-acetyltransferase mitochondrial [K00624; EC 2.3.1.7]
  ACHE_30936S: uncharacterized protein [K00830; EC 2.6.1.44, 2.6.1.45, 2.6.1.51]
  ERG12 (ACHE_70768S): mevalonate kinase [K00869; EC 2.7.1.36]
  ACHE_40853A: uncharacterized protein [K01640; EC 4.1.3.4]
  ACHE_70602A: uncharacterized protein [K01640; EC 4.1.3.4]
  CEFD2 (ACHE_60825S): isopenicillin N epimerase component 2 [K01796; EC 5.1.99.4]
  FAA4 (ACHE_40966A): long-chain fatty acid-CoA ligase [K01897; EC 6.2.1.3]
  ACHE_60760A: uncharacterized protein [K01897; EC 6.2.1.3]
  NPY1 (ACHE_50708A): NADH pyrophosphatase [K03426; EC 3.6.1.22]
  ACHE_11436A: uncharacterized protein [K03781; EC 1.11.1.6]
  CTA1_1 (ACHE_11932A): peroxisomal catalase A [K03781; EC 1.11.1.6]
  CTA1_2 (ACHE_20669A): peroxisomal catalase A [K03781; EC 1.11.1.6]
  ACHE_20891A: uncharacterized protein [K03781; EC 1.11.1.6]
  CAT1 (ACHE_31086A): catalase A [K03781; EC 1.11.1.6]
  ACHE_31130S: uncharacterized protein [K03781; EC 1.11.1.6]
  ACHE_40309S: uncharacterized protein [K03781; EC 1.11.1.6]
  CTA1_3 (ACHE_40601A): peroxisomal catalase A [K03781; EC 1.11.1.6]
  ACHE_50813A: uncharacterized protein [K03781; EC 1.11.1.6]
  ACHE_50928S: uncharacterized protein [K03781; EC 1.11.1.6]
  ACHE_60056S: uncharacterized protein [K03781; EC 1.11.1.6]
  ACHE_80479A: uncharacterized protein [K03781; EC 1.11.1.6]
  ACHE_10189S: uncharacterized protein [K04564; EC 1.15.1.1]
  ACHE_11349S: uncharacterized protein [K04564; EC 1.15.1.1]
  ACHE_30638A: uncharacterized protein [K04564; EC 1.15.1.1]
  SOD1 (ACHE_50637A): superoxide dismutase [Cu-Zn] [K04565; EC 1.15.1.1]
  PEX2 (ACHE_11506S): peroxin-2 [K06664; EC 2.3.2.27, 2.3.2.36]
  POT1 (ACHE_10825A): 3-ketoacyl-CoA thiolase with broad chain length specificity [K07513; EC 2.3.1.16]
  ACHE_11585A: uncharacterized protein [K07513; EC 2.3.1.16]
  ACHE_40217A: uncharacterized protein [K07513; EC 2.3.1.16]
  ACHE_20548A: uncharacterized protein [K08764; EC 2.3.1.176]
  ACHE_10473S: uncharacterized protein [K11187; EC 1.11.1.24]
  ACHE_20074A: uncharacterized protein [K11517; EC 1.1.3.15]
  ACHE_51298A: uncharacterized protein [K11517; EC 1.1.3.15]
  ACHE_60592S: uncharacterized protein [K12261; EC 4.1.2.63]
  ACHE_20041S: uncharacterized protein [K12663; EC 5.3.3.21]
  ACHE_21289S: uncharacterized protein [K13237; EC 1.3.1.124]
  ACHE_50154A: uncharacterized protein [K13239; EC 5.3.3.8]
  ACHE_70838S: uncharacterized protein [K13239; EC 5.3.3.8]
  PEX16 (ACHE_11253S): peroxin-16 [K13335]
  PEX3 (ACHE_20495A): peroxin-3 [K13336]
  PEX19 (ACHE_21068S): peroxin-19 [K13337]
  PEX1 (ACHE_40985S): peroxin-1 [K13338; EC 3.6.4.-]
  PEX6 (ACHE_70196S): peroxin-6 [K13339; EC 3.6.4.-]
  PEX7 (ACHE_30700S): peroxin-7 [K13341]
  PEX5 (ACHE_60591S): peroxin-5 [K13342]
  PEX14 (ACHE_20990S): peroxin-14 [K13343]
  PEX13 (ACHE_60599A): peroxin-13 [K13344]
  PEX12 (ACHE_60317S): peroxin-12 [K13345]
  PEX10 (ACHE_40197A): peroxin-10 [K13346; EC 2.3.2.27]
  SYM1 (ACHE_70633A): protein Mpv17 [K13348]
  ANT1 (ACHE_11729S): ADP/ATP carrier protein [K13354]
  ACHE_11656A: uncharacterized protein [K15628; EC 7.6.2.4]

This pathway is Peroxisome - Aspergillus chevalieri.
KEGG pathway ache04146
Class: Cellular Processes > Transport and catabolism
